Organism: Glarea lozoyensis ATCC 20868. Proteins placed by automatic annotation (unreviewed entries).

Sub-pathway: glutathione from L-cysteine and L-glutamate
Step 1 of 2: glutamate--cysteine ligase (EC 6.3.2.2). Genes: GLAREA_00509 (S3CWN4)
  L-cysteine + L-glutamate + ATP = gamma-L-glutamyl-L-cysteine + ADP + phosphate + H(+) [RHEA:13285]
Step 2 of 2: glutathione synthase (EC 6.3.2.3). Genes: GLAREA_11962 (S3D250)
  gamma-L-glutamyl-L-cysteine + glycine + ATP = glutathione + ADP + phosphate + H(+) [RHEA:13557]

Not placed at a step:
Other members. Genes: GLAREA_03336 (S3CZP6)

Pathway: glutathione biosynthesis (sulfur metabolism) in Glarea lozoyensis ATCC 20868.
